L-cysteine biosynthesis in Photobacterium frigidiphilum

Class: Amino-acid biosynthesis. Proteins placed by automatic annotation (unreviewed entries).

Sub-pathway: L-cysteine from L-serine
Step 1 of 2: serine O-acetyltransferase (EC 2.3.1.30). Genes: C9J12_06960 (A0A2T3JLG3)
  L-serine + acetyl-CoA = O-acetyl-L-serine + CoA [RHEA:24560]
Step 2 of 2: cysteine synthase (EC 2.5.1.47). Genes: cysK (C9J12_01950, A0A2T3JRM8)
  O-acetyl-L-serine + hydrogen sulfide = L-cysteine + acetate [RHEA:14829]
